# Phenylalanine metabolism - Desulfurivibrio alkaliphilus
KEGG pathway dak00360
Organism: Desulfurivibrio alkaliphilus (Prokaryotes > Bacteria > Thermodesulfobacteriota > Desulfurivibrio)
Projected from a reference pathway through KEGG orthologs, so not all of it need apply to this organism.
Class: Metabolism > Amino acid metabolism

## Reactions
* Phenylacetic acid => Phenylacetyl-CoA. ATP + Phenylacetic acid + CoA <=> AMP + Diphosphate + Phenylacetyl-CoA (R02539, EC 6.2.1.30). Catalysed by phenylacetate-CoA ligase: DaAHT2_0107, DaAHT2_0100, DaAHT2_1131.
* Phenylpyruvate <=> L-Phenylalanine. L-Phenylalanine + 2-Oxoglutarate <=> Phenylpyruvate + L-Glutamate (R00694, EC 2.6.1.1, 2.6.1.9). Catalysed by aspartate aminotransferase: DaAHT2_0356; histidinol-phosphate aminotransferase: DaAHT2_2672; aspartate aminotransferase: DaAHT2_0099.
* L-Phenylalanine => 2-Phenylacetamide. L-Phenylalanine + Oxygen <=> 2-Phenylacetamide + CO2 (R00698, EC 1.11.1.21). Catalysed by catalase-peroxidase: DaAHT2_2475.
